One subsystem of EMBL GEMs Treponema phagedenis 4A, a genome-scale metabolic model of Treponema phagedenis 4A: 11 reactions and 6 genes.
The model file names no subsystems; reactions are grouped by the subsystem or pathway that their identifiers have in BiGG, VMH, KEGG or MetaCyc, so a group may be only a fragment of its pathway.

reaction | equation | compartment | EC | gene rule | PMID
Murein D,D-carboxypeptidase (murein5p3p) (periplasm) | H2O + Two linked disacharide pentapeptide and tripeptide murein units (uncrosslinked, middle of chain) → D-Alanine + Two linked disacharide tetrapeptide and tripeptide murein units (uncrosslinked, middle of chain) | periplasm | 3.4.16.4 | WP_024751969.1 | -
Murein polymerizing transglycosylase | 2 Undecaprenyl-diphospho-N-acetylmuramoyl-(N-acetylglucosamine)-L-ala-D-glu-meso-2,6-diaminopimeloyl-D-ala-D-ala [cytosol] → 2 H+ [cytosol] + 2 Undecaprenyl diphosphate [cytosol] + Two linked disacharide pentapeptide murein units (uncrosslinked, middle of chain) [periplasm] | several | - | WP_024752403.1 or FUT79_RS08015 or FUT79_RS06500 or (WP_024752403.1 and murJ) | -
Murein crosslinking transpeptidase 1A:(A2pm->D-ala) (periplasm) | Two linked disacharide pentapeptide murein units (uncrosslinked, middle of chain) → D-Alanine + Two disacharide linked murein units, pentapeptide crosslinked tetrapeptide (A2pm->D-ala) (middle of chain) | periplasm | - | mrdA | -
Murein D,D-carboxypeptidase (murein5px4p) (periplasm) | H2O + Two disacharide linked murein units, pentapeptide crosslinked tetrapeptide (A2pm->D-ala) (middle of chain) → D-Alanine + Two disacharide linked murein units, tetrapeptide corsslinked tetrapeptide (A2pm->D-ala) (middle of chain) | periplasm | 3.4.16.4 | WP_024751969.1 | -
Murein crosslinking transpeptidase 1B:(A2pm->A2pm) (periplasm) | Two linked disacharide pentapeptide murein units (uncrosslinked, middle of chain) → D-Alanyl-D-alanine + Two disacharide linked murein units, pentapeptide corsslinked tripeptide (A2pm->A2pm) (middle of chain) | periplasm | - | mrdA | -
Murein L,D-carboxypeptidase (murein5px3p) (periplasm) | H2O + Two disacharide linked murein units, pentapeptide corsslinked tripeptide (A2pm->A2pm) (middle of chain) → D-Alanyl-D-alanine + Two disacharide linked murein units, tripeptide crosslinked tripeptide (A2pm->A2pm) (middle of chain) | periplasm | 3.4.17.13 | - | -
Murein D,D-carboxypeptidase (murein5p5p) (periplasm) | H2O + Two linked disacharide pentapeptide murein units (uncrosslinked, middle of chain) → D-Alanine + Two linked disacharide pentapeptide and tetrapeptide murein units (uncrosslinked, middle of chain) | periplasm | 3.4.16.4 | WP_024751969.1 | -
Murein D,D-carboxypeptidase (murein5p4p) (periplasm) | H2O + Two linked disacharide pentapeptide and tetrapeptide murein units (uncrosslinked, middle of chain) → D-Alanine + Two linked disacharide tetrapeptide murein units (uncrosslinked, middle of chain) | periplasm | 3.4.16.4 | WP_024751969.1 | -
Murein polymerizing transglycosylase 2 (three linked units) | Undecaprenyl-diphospho-N-acetylmuramoyl-(N-acetylglucosamine)-L-ala-D-glu-meso-2,6-diaminopimeloyl-D-ala-D-ala [cytosol] + Two linked disacharide pentapeptide murein units (uncrosslinked, middle of chain) [periplasm] → H+ [cytosol] + Undecaprenyl diphosphate [cytosol] + Three linked disacharide pentapeptide murein units (uncrosslinked, middle of chain) [periplasm] | several | - | WP_024752403.1 or (WP_024752403.1 and murJ) | -
Murein crosslinking transpeptidase 1A:(A2pm->D-ala) (periplasm) | Three linked disacharide pentapeptide murein units (uncrosslinked, middle of chain) → 2 D-Alanine + Three disacharide linked murein units (pentapeptide crosslinked tetrapeptide (A2pm->D-ala) tetrapeptide corsslinked tetrapeptide (A2pm->D-ala)) (middle of chain) | periplasm | - | mrdA | -
Murein D,D-carboxypeptidase (murein5px4px4p) (periplasm) | H2O + Three disacharide linked murein units (pentapeptide crosslinked tetrapeptide (A2pm->D-ala) tetrapeptide corsslinked tetrapeptide (A2pm->D-ala)) (middle of chain) → D-Alanine + Three disacharide linked murein units (tetrapeptide crosslinked tetrapeptide (A2pm->D-ala) & tetrapeptide corsslinked tetrapeptide (A2pm->D-ala)) (middle of chain) | periplasm | 3.4.16.4 | WP_024751969.1 | -

Subsystem: Murein Biosynthesis